MapMan bin: Protein homeostasis > protein quality control > ER Quality Control (ERQC) machinery > calnexin/calreticulin chaperone system > UDP-glucose glycoprotein glucosyltransferase (UGGT)
Species: Triticum aestivum
Database: MapMan bin assignment (PLAZA 5.0)
Identifier: 19.1.1.1.2
Parent bin: Protein homeostasis > protein quality control > ER Quality Control (ERQC) machinery > calnexin/calreticulin chaperone system

Genes assigned to this bin (3):
- LOC123181021 (UDP-glucose:glycoprotein glucosyltransferase)
- LOC123121081 (UDP-glucose:glycoprotein glucosyltransferase)
- LOC123045395 (UDP-glucose:glycoprotein glucosyltransferase)
